L-arginine biosynthesis in Methanoplanus limicola DSM 2279

Class: Amino-acid biosynthesis. Proteins placed by automatic annotation (unreviewed entries).

Sub-pathway: L-ornithine and N-acetyl-L-glutamate from L-glutamate and N(2)-acetyl-L-ornithine (cyclic)
Step 1 of 1: glutamate N-acetyltransferase (EC 2.3.1.35). Genes: argJ (Metlim_3027, H1YYY7)
  N(2)-acetyl-L-ornithine + L-glutamate = N-acetyl-L-glutamate + L-ornithine [RHEA:15349]

Sub-pathway: N(2)-acetyl-L-ornithine from L-glutamate
Step 2 of 4: acetylglutamate kinase (EC 2.7.2.8). Genes: argB (Metlim_3028, H1YYY8)
  N-acetyl-L-glutamate + ATP = N-acetyl-L-glutamyl 5-phosphate + ADP [RHEA:14629]
Step 3 of 4: N-acetyl-gamma-glutamyl-phosphate reductase (EC 1.2.1.38). Genes: argC (Metlim_3025, H1YYY5)
  N-acetyl-L-glutamate 5-semialdehyde + phosphate + NADP(+) = N-acetyl-L-glutamyl 5-phosphate + NADPH + H(+) [RHEA:21588]

Sub-pathway: carbamoyl phosphate from bicarbonate
Step 1 of 1: carbamoyl-phosphate synthase (glutamine-hydrolyzing) (EC 6.3.5.5). Genes: carA (Metlim_0014, H1YY72)
  hydrogencarbonate + L-glutamine + 2 ATP + H2O = carbamoyl phosphate + L-glutamate + 2 ADP + phosphate + 2 H(+) [RHEA:18633]
  L-glutamine + H2O = L-glutamate + NH4(+) [RHEA:15889]
Step 1 of 1: carbamoyl-phosphate synthase (glutamine-hydrolyzing) (EC 6.3.5.5); carbamoyl-phosphate synthase (ammonia) (EC 6.3.4.16). Genes: carB (Metlim_0015, H1YY73)
  hydrogencarbonate + L-glutamine + 2 ATP + H2O = carbamoyl phosphate + L-glutamate + 2 ADP + phosphate + 2 H(+) [RHEA:18633]
  hydrogencarbonate + NH4(+) + 2 ATP = carbamoyl phosphate + 2 ADP + phosphate + 2 H(+) [RHEA:18029]

Sub-pathway: L-arginine from L-ornithine and carbamoyl phosphate
Step 2 of 3: argininosuccinate synthase (EC 6.3.4.5). Genes: argG (Metlim_0142, H1YZ66)
  L-citrulline + L-aspartate + ATP = 2-(N(omega)-L-arginino)succinate + AMP + diphosphate + H(+) [RHEA:10932]
Step 3 of 3: argininosuccinate lyase (EC 4.3.2.1). Genes: argH (Metlim_2685, H1Z4H5)
  2-(N(omega)-L-arginino)succinate = fumarate + L-arginine [RHEA:24020]
